One subsystem of AGORA2 Lachnospiraceae nov ERR1022274, a genome-scale metabolic model of Lachnospiraceae nov ERR1022274, version 2.01: 13 reactions.
Reactions are grouped by the subsystem they have in other AGORA2 strains.

1. Chorismate pyruvate lyase, EC 4.1.3.40
   chorismate -> 4-hydroxybenzoate + Pyruvate  (cytoplasm)

2. Hydroxybenzoate octaprenyltransferase, EC 2.5.1.39
   4-hydroxybenzoate + all-trans-Octaprenyl diphosphate -> 3-Octaprenyl-4-hydroxybenzoate + Diphosphate  (cytoplasm)

3. Octaprenyl-hydroxybenzoate decarboxylase, EC 4.1.1.-
   3-Octaprenyl-4-hydroxybenzoate + H+ -> 2-Octaprenylphenol + CO2  (cytoplasm)

4. 2-Octaprenylphenol hydroxylase (anaerobic)
   2-Octaprenylphenol + 2 ATP + 3 H2O + NAD+ -> 2-Octaprenyl-6-hydroxyphenol + 2 ADP + 3 H+ + NADH + 2 phosphate  (cytoplasm)

5. 2-octaprenyl-6-hydroxyphenol methylase, EC 2.1.1.222, 2.1.1.64
   2-Octaprenyl-6-hydroxyphenol + S-Adenosyl-L-methionine -> 2-Octaprenyl-6-methoxyphenol + S-Adenosyl-L-homocysteine + H+  (cytoplasm)

6. 2-octaprenyl-6-methoxyphenol hydroxylase (anaerobic), EC 1.14.13.-
   2-Octaprenyl-6-methoxyphenol + 2 ATP + 3 H2O + NAD+ -> 2-Octaprenyl-6-methoxy-1,4-benzoquinol + 2 ADP + 3 H+ + NADH + 2 phosphate  (cytoplasm)

7. 2-Octaprenyl-6-methoxy-benzoquinol methylase, EC 2.1.1.201
   2-Octaprenyl-6-methoxy-1,4-benzoquinol + S-Adenosyl-L-methionine -> 2-Octaprenyl-3-methyl-6-methoxy- 1,4-benzoquinol + S-Adenosyl-L-homocysteine + H+  (cytoplasm)

8. 2-Octaprenyl-3-methyl-6-methoxy-1,4-benzoquinol hydroxylase (anaerobic), EC 1.14.13.-
   2-Octaprenyl-3-methyl-6-methoxy- 1,4-benzoquinol + 2 ATP + 3 H2O + NAD+ -> 2-Octaprenyl-3-methyl-5-hydroxy-6-methoxy-1,4-benzoquinol + 2 ADP + 3 H+ + NADH + 2 phosphate  (cytoplasm)

9. 3-Dimethylubiquinonol 3-methyltransferase, EC 2.1.1.64
   2-Octaprenyl-3-methyl-5-hydroxy-6-methoxy-1,4-benzoquinol + S-Adenosyl-L-methionine -> S-Adenosyl-L-homocysteine + H+ + Ubiquinol-8  (cytoplasm)

10. S-adenosylmethione:2-demthylmenaquinone methyltransferase (menaquinone 7), reversed, EC 2.1.1.163
   S-Adenosyl-L-homocysteine + H+ + Menaquinone 7 -> 2-Demethylmenaquinone 7 + S-Adenosyl-L-methionine  (cytoplasm)

11. 1,4-dihydroxy-2-naphthoate polyprenyltransferase, EC 2.5.1.74
   2-Demethylmenaquinone 7 + CO2 + NADH + Diphosphate -> 1,4-Dihydroxy-2-naphthoate + all-trans-Heptaprenyl diphosphate + NAD+  (cytoplasm)

12. 1,4-dihydroxy-2-naphthoate octaprenyltransferase, EC 2.5.1.74
   1,4-Dihydroxy-2-naphthoate + H+ + all-trans-Octaprenyl diphosphate -> 2-Demethylmenaquinol 8 + CO2 + Diphosphate  (cytoplasm)

13. S-adenosylmethione:2-demthylmenaquinole methyltransferase (menaquinone 8), EC 2.1.1.163
   2-Demethylmenaquinol 8 + S-Adenosyl-L-methionine -> S-Adenosyl-L-homocysteine + H+ + Menaquinol 8  (cytoplasm)

Subsystem: Ubiquinone and other terpenoid-quinone biosynthesis